# Teichoic acid biosynthesis - Nitrospina watsonii
KEGG pathway nwt00552
Organism: Nitrospina watsonii (Prokaryotes > Bacteria > Nitrospinota > Nitrospina)
The steps and any description are KEGG's general ones. This genome's genes are matched to them by orthology.
Class: Metabolism > Glycan biosynthesis and metabolism

Teichoic acids (TAs) are a class of cell surface glycopolymers found in the cell wall of Gram-positive bacteria. They are anionic polymers consisting of glycerol phosphate (GroP) or ribitol phosphate (RboP) repeat units linked by phosphodiester bonds. There are two types of teichoic acids: wall teichoic acid (WTA), which is attached to peptidoglycan by a disaccharide linkage unit, and lipoteichoic acid (LTA), which is attached to the plasma membrane by the Glc-DAG anchor. The repat units of both WTA and LTA may further be modified by glycosyl residues and/or D-alanine esters, generating structural variations.

## Reactions
  di-trans,poly-cis-Undecaprenyl diphosphate => di-trans,poly-cis-Undecaprenyl phosphate. di-trans,poly-cis-Undecaprenyl diphosphate + H2O <=> di-trans,poly-cis-Undecaprenyl phosphate + Orthophosphate (R05627, EC 3.6.1.27). Catalysed by undecaprenyl-diphosphatase: uppP (NSPWAT_1603).
